Pectin biosynthesis in Aquilegia coerulea

Class: Glycan metabolism. Proteins placed by automatic annotation (unreviewed entries).

Other members. Genes: AQUCO_01700613v1 (A0A2G5DNU0), AQUCO_01500356v1 (A0A2G5DTC1), AQUCO_01300482v1 (A0A2G5E210), AQUCO_00800014v1 (A0A2G5EGU8), AQUCO_00600354v1 (A0A2G5EPA6), AQUCO_00500362v1 (A0A2G5ERL6), AQUCO_00500444v1 (A0A2G5ERY6), AQUCO_00400589v1 (A0A2G5EVK8), AQUCO_00200774v1 (A0A2G5F4Q4), AQUCO_00200928v1 (A0A2G5F5D8), AQUCO_00200994v1 (A0A2G5F5T5)
